# Phytohormone action > signalling peptides

Organism: Tarenaya hassleriana
Source: MapMan bin assignment (PLAZA 5.0)

Phytohormone action > signalling peptides > NCRP (non-cysteine-rich-peptide) category (97):
THA.LOC104798413, THA.LOC104798869, THA.LOC104799231, THA.LOC104799535, THA.LOC104800510, THA.LOC104800622, THA.LOC104800681, THA.LOC104800858, THA.LOC104801001, THA.LOC104801605, THA.LOC104801837, THA.LOC104803100, THA.LOC104803152, THA.LOC104803515, THA.LOC104804198, THA.LOC104804606, THA.LOC104805033, THA.LOC104805125, THA.LOC104805219, THA.LOC104805226, THA.LOC104805239, THA.LOC104805244, THA.LOC104805937, THA.LOC104805967, THA.LOC104807602,
THA.LOC104808782, THA.LOC104809009, THA.LOC104809726, THA.LOC104810035, THA.LOC104810403, THA.LOC104810586, THA.LOC104810587, THA.LOC104811127, THA.LOC104811435, THA.LOC104811528, THA.LOC104811686, THA.LOC104811872, THA.LOC104811897, THA.LOC104812200, THA.LOC104812617, THA.LOC104812783, THA.LOC104813832, THA.LOC104814232, THA.LOC104814511, THA.LOC104815782, THA.LOC104815822, THA.LOC104815845, THA.LOC104816781, THA.LOC104817222, THA.LOC104818278,
THA.LOC104818317, THA.LOC104818473, THA.LOC104819059, THA.LOC104819279, THA.LOC104819621, THA.LOC104819883, THA.LOC104819985, THA.LOC104820568, THA.LOC104820985, THA.LOC104821616, THA.LOC104821965, THA.LOC104822609, THA.LOC104822896, THA.LOC104823071, THA.LOC104823685, THA.LOC104824985, THA.LOC104825713, THA.LOC104825767, THA.LOC104825794, THA.LOC104825808, THA.LOC104826219, THA.LOC104826220, THA.LOC104826316, THA.LOC104827714, THA.LOC109115978,
THA.LOC109116167, THA.LOC109116199, THA.LOC109116291, THA.LOC109116378, THA.LOC109116388, THA.LOC109116433, THA.LOC109116492, THA.LOC109116516, THA.LOC109116589, THA.LOC109116610, THA.LOC109116613, THA.LOC109116703, THA.LOC109116767, THA.LOC109116896, THA.LOC109116905, THA.LOC109116964, THA.LOC109116985, THA.LOC109117025, THA.LOC109117071, THA.LOC109117081, THA.LOC109117083, THA.LOC109117262

Phytohormone action > signalling peptides > CRP (cysteine-rich-peptide) category (76):
- THA.LOC104798597
- THA.LOC104798766
- THA.LOC104798770
- THA.LOC104798789
- THA.LOC104798884
- THA.LOC104798915
- THA.LOC104799260
- THA.LOC104799453
- THA.LOC104799796
- THA.LOC104800783
- THA.LOC104801268
- THA.LOC104801672
- THA.LOC104802268
- THA.LOC104802423
- THA.LOC104802573
- THA.LOC104802797
- THA.LOC104803052
- THA.LOC104803706
- THA.LOC104804058
- THA.LOC104804121
- THA.LOC104804141
- THA.LOC104804793
- THA.LOC104804796
- THA.LOC104806648
- THA.LOC104806787
- THA.LOC104807644
- THA.LOC104808572
- THA.LOC104808690
- THA.LOC104809468
- THA.LOC104809483
- THA.LOC104810000
- THA.LOC104810524
- THA.LOC104810793
- THA.LOC104811404
- THA.LOC104811407
- THA.LOC104811623
- THA.LOC104811698
- THA.LOC104811850
- THA.LOC104812034
- THA.LOC104812512
- THA.LOC104812553
- THA.LOC104812611
- THA.LOC104813094
- THA.LOC104814184
- THA.LOC104814506
- THA.LOC104815132
- THA.LOC104817674
- THA.LOC104817724
- THA.LOC104818082
- THA.LOC104818324
- THA.LOC104818714
- THA.LOC104818992
- THA.LOC104819237
- THA.LOC104819543
- THA.LOC104819861
- THA.LOC104820042
- THA.LOC104820262
- THA.LOC104820548
- THA.LOC104821070
- THA.LOC104821667
- THA.LOC104821723
- THA.LOC104822812
- THA.LOC104823325
- THA.LOC104824265
- THA.LOC104824712
- THA.LOC104824807
- THA.LOC104824837
- THA.LOC104824933
- THA.LOC104825288
- THA.LOC104825752
- THA.LOC104826948
- THA.LOC104827176
- THA.LOC104827194
- THA.LOC109116006
- THA.LOC109116792
- THA.LOC109117068

Identifier: 11.10
Parent bin: Phytohormone action
Child terms with annotated genes: Phytohormone action > signalling peptides > NCRP (non-cysteine-rich-peptide) category (97); Phytohormone action > signalling peptides > CRP (cysteine-rich-peptide) category (76)
